KBase model GCF_000092465.1: Fatty acid biosynthesis
Organism: Staphylothermus hellenicus DSM 12710
13 reactions and 2 genes.
The model file names no subsystems; reactions are grouped by the subsystem or pathway that their identifiers have in BiGG, VMH, KEGG or MetaCyc, so a group may be only a fragment of its pathway.

reaction | equation | compartment | EC | gene rule | PMID
rxn06672_c0: biotin-carboxyl-carrier-protein:carbon-dioxide ligase (ADP-forming) | ATP + H2CO3 + Holo-[carboxylase] ⇌ ADP + Phosphate + H+ + Carboxybiotin-carboxyl-carrier protein | cytosol | 6.3.4.14 | SHELL_RS04635 | -
rxn05336_c0: (3R)-3-Hydroxypalmitoyl-[acyl-carrier-protein]:NADP+ oxidoreductase | NADP + R-3-hydroxypalmitoyl-acyl-carrierprotein- ⇌ NADPH + 3-oxohexadecanoyl-acp | cytosol | 1.1.1.100, 2.3.1.85, 2.3.1.86 | SHELL_RS00930 | -
rxn05340_c0: (3R)-3-Hydroxydodecanoyl-[acyl-carrier-protein]:NADP+ oxidoreductase | NADP + D-3-Hydroxydodecanoyl-[acp] ⇌ NADPH + 3-oxododecanoyl-acp | cytosol | 1.1.1.100, 2.3.1.85, 2.3.1.86 | SHELL_RS00930 | -
rxn05338_c0: (3R)-3-Hydroxydecanoyl-[acyl-carrier-protein]:NADP+ oxidoreductase | NADP + (R)-3-Hydroxydecanoyl-[acyl-carrier protein] ⇌ NADPH + H+ + 3-oxodecanoyl-acp | cytosol | 1.1.1.100, 2.3.1.85, 2.3.1.86 | SHELL_RS00930 | -
rxn05337_c0: (3R)-3-Hydroxyhexanoyl-[acyl-carrier-protein]:NADP+ oxidoreductase | NADP + D-3-Hydroxyhexanoyl-[acp] ⇌ NADPH + 3-Oxohexanoyl-[acp] | cytosol | 1.1.1.100, 2.3.1.85, 2.3.1.86 | SHELL_RS00930 | -
rxn05339_c0: (3R)-3-Hydroxybutanoyl-[acyl-carrier protein]:NADP+ oxidoreductase | NADP + (R)-3-Hydroxybutanoyl-[acyl-carrier protein] ⇌ NADPH + Acetoacetyl-ACP | cytosol | 1.1.1.100, 2.3.1.85, 2.3.1.86 | SHELL_RS00930 | -
rxn08766_c0: FabH | CoA + CO2 + Acetoacetyl-ACP → Acetyl-CoA + Malonyl-acyl-carrierprotein- | cytosol | 2.3.1.180 | - | -
rxn05342_c0: (3R)-3-Hydroxytetradecanoyl-[acyl-carrier-protein]:NADP+ oxidoreductase | NADP + HMA ⇌ NADPH + 3-oxotetradecanoyl-acp | cytosol | 1.1.1.100, 2.3.1.85, 2.3.1.86 | SHELL_RS00930 | -
rxn05341_c0: (3R)-3-Hydroxyoctanoyl-[acyl-carrier-protein]:NADP+ oxidoreductase | NADP + (R)-3-Hydroxyoctanoyl-[acyl-carrier protein] ⇌ NADPH + H+ + 3-oxooctanoyl-acp | cytosol | 1.1.1.100, 2.3.1.85, 2.3.1.86 | SHELL_RS00930 | -
rxn09456_c0: fatty-acyl-ACP hydrolase | ocdca + ACP → H2O + Octadecanoyl-ACP | cytosol | 3.1.2.14 | - | -
rxn09434_c0: fatty-acyl-ACP synthase (n-C14:1ACP), mitochondrial | 3 H2O + 3 NADP + CO2 + ACP + Tetradecenoyl-ACP → 3 NADPH + O2 + 2 H+ + Dodecanoyl-ACP + Malonyl-acyl-carrierprotein- | cytosol | - | - | -
rxn09451_c0: fatty-acid--CoA ligase (tetradecenoate), peroxisomal | PPi + AMP + Tetradecenoyl-CoA → ATP + CoA + tetradecenoate | cytosol | - | - | -
rxn08434_c0: fatty-acyl-ACP hydrolase | H+ + Myristic acid + ACP → H2O + Myristoyl-ACP | cytosol | 3.1.2.14 | - | -

Genes: SHELL_RS04635, SHELL_RS00930